Fatty acids biosynthesis in Clostridium acetobutylicum ATCC 824

Genome GCF_000008765.1 (Clostridia); 14 of 15 orthologous groups present.

- AccA, Acetyl-CoA carboxylase alpha subunit (COG0825; EC 6.4.1.2): CA_RS18325 (WP_010966831.1, 274 aa)
  hydrogencarbonate + acetyl-CoA + ATP = malonyl-CoA + ADP + phosphate + H(+)
- AccB, Biotin carboxyl carrier protein (COG0511): CA_RS11750 (WP_241428628.1, 117 aa), CA_RS18345 (WP_010966835.1, 159 aa)
- AccC, Biotin carboxylase (COG0439; EC 6.3.4.14): CA_RS19900 (WP_010890822.1, 446 aa)
  N(6)-biotinyl-L-lysyl-[protein] + hydrogencarbonate + ATP = N(6)-carboxybiotinyl-L-lysyl-[protein] + ADP + phosphate + H(+)
- AccD, Acetyl-CoA carboxylase beta subunit (COG0777; EC 6.4.1.2): CA_RS18330 (WP_010966832.1, 285 aa)
  hydrogencarbonate + acetyl-CoA + ATP = malonyl-CoA + ADP + phosphate + H(+)
- FabD, Malonyl CoA-acyl carrier protein transacylase (COG0331; EC 2.3.1.39): CA_RS10435 (WP_010965319.1, 316 aa), CA_RS18360 (WP_010966838.1, 308 aa)
  holo-[ACP] + malonyl-CoA = malonyl-[ACP] + CoA
- FabH, 3-oxoacyl-[acyl-carrier-protein] synthase III (COG0332; EC 2.3.1.41;EC 2.3.1.180): CA_RS04370 (WP_010964132.1, 334 aa), CA_RS10395 (WP_014518951.1, 372 aa), CA_RS18375 (WP_010966841.1, 325 aa), CA_RS19880 (WP_010890818.1, 322 aa)
  a fatty acyl-[ACP] + malonyl-[ACP] + H(+) = a 3-oxoacyl-[ACP] + holo-[ACP] + CO2; malonyl-[ACP] + acetyl-CoA + H(+) = 3-oxobutanoyl-[ACP] + CO2 + CoA
- FabG, 3-oxoacyl-[acyl-carrier-protein] reductase (COG1028; EC 1.1.1.100): CA_RS02055 (WP_010963683.1, 260 aa), CA_RS07010 (WP_010964640.1, 285 aa), CA_RS07475 (WP_010964732.1, 299 aa), CA_RS08220 (WP_010964884.1, 285 aa), CA_RS13340 (WP_010965895.1, 267 aa), CA_RS13435 (WP_010965914.1, 248 aa), CA_RS17800 (WP_010966731.1, 262 aa), CA_RS18355 (WP_010966837.1, 249 aa)
  a (3R)-hydroxyacyl-[ACP] + NADP(+) = a 3-oxoacyl-[ACP] + NADPH + H(+)
- FabA, 3-hydroxymyristoyl/3-hydroxydecanoyl-[acyl carrier protein] dehydratase (COG0764; EC 4.2.1.59): CA_RS18340 (WP_010966834.1, 141 aa)
  a (3R)-hydroxyacyl-[ACP] = a (2E)-enoyl-[ACP] + H2O
- FabB, 3-oxoacyl-[acyl-carrier-protein] synthase (COG0304; EC 2.3.1.41): CA_RS10380 (WP_010965308.1, 406 aa), CA_RS18350 (WP_010966836.1, 411 aa), CA_RS19660 (WP_010890773.1, 414 aa)
  a fatty acyl-[ACP] + malonyl-[ACP] + H(+) = a 3-oxoacyl-[ACP] + holo-[ACP] + CO2
- PaaJ, Acetyl-CoA acetyltransferase (COG0183; EC 2.3.1.9): CA_RS14790 (WP_010966157.1, 392 aa), CA_RS19610 (WP_010890763.1, 392 aa)
  2 acetyl-CoA = acetoacetyl-CoA + CoA
- FadB, 3-hydroxyacyl-CoA dehydrogenase (COG1250; EC 1.1.1.35): CA_RS10385 (WP_010965309.1, 379 aa), CA_RS13960 (WP_010965995.1, 282 aa)
  a (3S)-3-hydroxyacyl-CoA + NAD(+) = a 3-oxoacyl-CoA + NADH + H(+)
- CaiD, Enoyl-CoA hydratase/carnithine racemase (COG1024; EC 4.2.1.17;EC 4.2.1.149): CA_RS10400 (WP_010965312.1, 229 aa), CA_RS10420 (WP_010965316.1, 245 aa), CA_RS13980 (WP_010965999.1, 261 aa)
  (1) a 4-saturated-(3S)-3-hydroxyacyl-CoA = a (3E)-enoyl-CoA + H2O. (2) a (3S)-3-hydroxyacyl-CoA = a (2E)-enoyl-CoA + H2O; (R)-carnitinyl-CoA = crotonobetainyl-CoA + H2O
- CaiA, Acyl-CoA dehydrogenase (COG1960; EC 1.3.99.-): CA_RS13975 (WP_010965998.1, 379 aa)
- AcpP, Acyl carrier protein (COG0236): CA_RS09070 (WP_010965054.1, 77 aa), CA_RS11300 (WP_010965496.1, 73 aa), CA_RS17045 (WP_010966585.1, 75 aa), CA_RS17265 (WP_010966627.1, 1795 aa), CA_RS18370 (WP_010966840.1, 76 aa)
Not found in this genome: FabI (COG0623)
